Organism: Lonicera japonica
Source: MapMan bin assignment (PLAZA 5.0)

Genes assigned to this bin (1):
- Lj2A1203T19

MapMan bin: Protein homeostasis > protein quality control > ER Quality Control (ERQC) machinery > BiP chaperone system > ERdj3B-BiP-SDF2 chaperone complex > co-chaperone component ERdj3a
Identifier: 19.1.1.2.1.2
Parent bin: Protein homeostasis > protein quality control > ER Quality Control (ERQC) machinery > BiP chaperone system > ERdj3B-BiP-SDF2 chaperone complex
